Arginine biosynthesis - Candidatus Profftella armatura DC
KEGG pathway ssdc00220
Organism: Candidatus Profftella armatura DC (Prokaryotes > Bacteria > Betaproteobacteria > Profftella)
The steps and any description are KEGG's general ones. This genome's genes are matched to them by orthology.
Only part of this genome's gene assignments is listed here.
Class: Metabolism > Amino acid metabolism

Reactions
L-Glutamate <=> Ammonia. L-Glutamate + NAD+ + H2O <=> 2-Oxoglutarate + Ammonia + NADH + H+ (R00243, EC 1.4.1.3). Catalysed by glutamate dehydrogenase (NAD(P)+): gdhA (SSDC_01365).
L-Glutamate <=> Ammonia. L-Glutamate + NADP+ + H2O <=> 2-Oxoglutarate + Ammonia + NADPH + H+ (R00248, EC 1.4.1.3). Catalysed by glutamate dehydrogenase (NAD(P)+): gdhA.
